Organism: Enhydrobacter aerosaccus. Proteins placed by automatic annotation (unreviewed entries).

Sub-pathway: iminoaspartate from L-aspartate (dehydrogenase route)
Step 1 of 1: aspartate dehydrogenase (EC 1.4.1.21). Genes: nadX (SAMN02745126_06047, A0A1T4TDH5)
  L-aspartate + NADP(+) + H2O = oxaloacetate + NH4(+) + NADPH + H(+) [RHEA:11784]
  L-aspartate + NAD(+) + H2O = oxaloacetate + NH4(+) + NADH + H(+) [RHEA:11788]

Sub-pathway: iminoaspartate from L-aspartate (oxidase route)
Step 1 of 1: L-aspartate oxidase (EC 1.4.3.16). Genes: SAMN02745126_00541 (A0A1T4JX16)
  L-aspartate + O2 = iminosuccinate + H2O2 [RHEA:25876]

Sub-pathway: nicotinate D-ribonucleotide from nicotinate
Step 1 of 1: nicotinate phosphoribosyltransferase (EC 6.3.4.21). Genes: SAMN02745126_05741 (A0A1T4T6W0)
  5-phospho-alpha-D-ribose 1-diphosphate + nicotinate + ATP + H2O = nicotinate beta-D-ribonucleotide + ADP + phosphate + diphosphate [RHEA:36163]

Sub-pathway: quinolinate from iminoaspartate
Step 1 of 1: quinolinate synthase (EC 2.5.1.72). Genes: nadA (SAMN02745126_00542, A0A1T4JX60)
  iminosuccinate + dihydroxyacetone phosphate = quinolinate + phosphate + 2 H2O + H(+) [RHEA:25888]

Sub-pathway: nicotinate D-ribonucleotide from quinolinate
Step 1 of 1: nicotinate-nucleotide diphosphorylase (carboxylating) (EC 2.4.2.19). Genes: SAMN02745126_00540 (A0A1T4JWT3)
  nicotinate beta-D-ribonucleotide + CO2 + diphosphate = quinolinate + 5-phospho-alpha-D-ribose 1-diphosphate + 2 H(+) [RHEA:12733]

Sub-pathway: deamido-NAD(+) from nicotinate D-ribonucleotide
Step 1 of 1: nicotinate-nucleotide adenylyltransferase (EC 2.7.7.18). Genes: rsfS (SAMN02745126_02322, A0A1T4NJT3)
  nicotinate beta-D-ribonucleotide + ATP + H(+) = deamido-NAD(+) + diphosphate [RHEA:22860]

Sub-pathway: NAD(+) from deamido-NAD(+) (L-Gln route)
Step 1 of 1: NAD(+) synthase (glutamine-hydrolyzing) (EC 6.3.5.1). Genes: nadE (SAMN02745126_00493, A0A1T4JV65), nadE (SAMN02745126_04324, A0A1T4S3J0)
  deamido-NAD(+) + L-glutamine + ATP + H2O = L-glutamate + AMP + diphosphate + NAD(+) + H(+) [RHEA:24384]

Pathway: NAD(+) biosynthesis (cofactor biosynthesis) in Enhydrobacter aerosaccus.
